Viral life cycle - HIV-1 - Brenneria izadpanahii
KEGG pathway biz03250
Organism: Brenneria izadpanahii (Prokaryotes > Bacteria > Enterobacteria > Brenneria)
Projected from a reference pathway through KEGG orthologs, so not all of it need apply to this organism.
Class: Genetic Information Processing > Information processing in viruses

[Genes]
  ppiA (HC231_02075): peptidylprolyl isomerase A [K03767; EC 5.2.1.8]
